A KEGG organism pathway
Organism: Thermomonas brevis (Prokaryotes > Bacteria > other Gammaproteobacteria > Thermomonas)
Projected from a reference pathway through KEGG orthologs, so not all of it need apply to this organism.

[Reaction sequence 1 (genes listed for only part of it)]
Step 1: GTP => Formamidopyrimidine nucleoside triphosphate. GTP + H2O <=> Formamidopyrimidine nucleoside triphosphate (R00428, EC 3.5.4.16). Catalysed by GTP cyclohydrolase IA: folE (H9L17_08685); GTP cyclohydrolase IB: H9L17_02345.
Step 2: Formamidopyrimidine nucleoside triphosphate => 2,5-Diaminopyrimidine nucleoside triphosphate. Formamidopyrimidine nucleoside triphosphate + H2O <=> 2,5-Diaminopyrimidine nucleoside triphosphate + Formate (R05046, EC 3.5.4.16). Catalysed by GTP cyclohydrolase IA: folE; GTP cyclohydrolase IB: H9L17_02345.
Step 3: 2,5-Diaminopyrimidine nucleoside triphosphate <=> 2,5-Diamino-6-(5'-triphosphoryl-3',4'-trihydroxy-2'-oxopentyl)-amino-4-oxopyrimidine (R05048, EC 3.5.4.16). Catalysed by GTP cyclohydrolase IA: folE; GTP cyclohydrolase IB: H9L17_02345.
Step 4: 2,5-Diamino-6-(5'-triphosphoryl-3',4'-trihydroxy-2'-oxopentyl)-amino-4-oxopyrimidine => 7,8-Dihydroneopterin 3'-triphosphate. 7,8-Dihydroneopterin 3'-triphosphate + H2O <=> 2,5-Diamino-6-(5'-triphosphoryl-3',4'-trihydroxy-2'-oxopentyl)-amino-4-oxopyrimidine (R04639, EC 3.5.4.16). Catalysed by GTP cyclohydrolase IA: folE; GTP cyclohydrolase IB: H9L17_02345.
Step 5: 7,8-Dihydroneopterin 3'-triphosphate => Dihydroneopterin phosphate. Reaction R04638. No gene is listed for this step.
Step 6: Dihydroneopterin phosphate => 7,8-Dihydroneopterin. Reaction R04621. No gene is listed for this step.
Alternative to steps 5-6: 7,8-Dihydroneopterin 3'-triphosphate => 7,8-Dihydroneopterin. 7,8-Dihydroneopterin 3'-triphosphate + 3 H2O <=> 7,8-Dihydroneopterin + 3 Orthophosphate (R04620, EC 3.1.3.1). Catalysed by alkaline phosphatase: H9L17_13550.
Step 7: 7,8-Dihydroneopterin => 6-(Hydroxymethyl)-7,8-dihydropterin. 7,8-Dihydroneopterin <=> Glycolaldehyde + 6-(Hydroxymethyl)-7,8-dihydropterin (R03504, EC 4.1.2.25). Catalysed by 7,8-dihydroneopterin aldolase/epimerase/oxygenase: folB (H9L17_11160).
Step 8: 6-(Hydroxymethyl)-7,8-dihydropterin => 6-Hydroxymethyl-7,8-dihydropterin diphosphate. ATP + 6-(Hydroxymethyl)-7,8-dihydropterin <=> AMP + 6-Hydroxymethyl-7,8-dihydropterin diphosphate (R03503, EC 2.7.6.3). Catalysed by 2-amino-4-hydroxy-6-hydroxymethyldihydropteridine diphosphokinase: folK (H9L17_02770).
Step 9: From the product of step 7: 6-(Hydroxymethyl)-7,8-dihydropterin => Dihydropteroate. 6-(Hydroxymethyl)-7,8-dihydropterin + 4-Aminobenzoate <=> Dihydropteroate + H2O (R03066, EC 2.5.1.15). Catalysed by dihydropteroate synthase: folP (H9L17_04240).
Step 10: From the product of step 8: 6-Hydroxymethyl-7,8-dihydropterin diphosphate => Dihydropteroate. 6-Hydroxymethyl-7,8-dihydropterin diphosphate + 4-Aminobenzoate <=> Diphosphate + Dihydropteroate (R03067, EC 2.5.1.15). Catalysed by dihydropteroate synthase: folP.
Step 11: Dihydropteroate => Dihydrofolate. ATP + Dihydropteroate + L-Glutamate <=> ADP + Orthophosphate + Dihydrofolate (R02237, EC 6.3.2.12, 6.3.2.17). Catalysed by dihydrofolate synthase / folylpolyglutamate synthase: folC (H9L17_12355).
Step 12: Dihydrofolate <=> Tetrahydrofolate. Tetrahydrofolate + NAD+ <=> Dihydrofolate + NADH + H+ (R00936, EC 1.5.1.3). Catalysed by dihydrofolate reductase: H9L17_11705. Alternatively: Tetrahydrofolate + NADP+ <=> Dihydrofolate + NADPH + H+ (R00939, EC 1.5.1.3). Catalysed by dihydrofolate reductase: H9L17_11705.

[Reaction sequence 2]
Step 1: GTP => Formamidopyrimidine nucleoside triphosphate. Reaction R00428 (folE, H9L17_02345), as in step 1 of reaction sequence 1.
Step 2: Formamidopyrimidine nucleoside triphosphate => 2,5-Diaminopyrimidine nucleoside triphosphate. Reaction R05046 (folE, H9L17_02345), as in step 2 of reaction sequence 1.
Step 3: 2,5-Diaminopyrimidine nucleoside triphosphate => 2,5-Diamino-6-(5'-triphosphoryl-3',4'-trihydroxy-2'-oxopentyl)-amino-4-oxopyrimidine. Reaction R05048 (folE, H9L17_02345), as in step 3 of reaction sequence 1.
Step 4: 2,5-Diamino-6-(5'-triphosphoryl-3',4'-trihydroxy-2'-oxopentyl)-amino-4-oxopyrimidine => 7,8-Dihydroneopterin 3'-triphosphate. Reaction R04639 (folE, H9L17_02345), as in step 4 of reaction sequence 1.
Step 5: 7,8-Dihydroneopterin 3'-triphosphate => 6-Carboxy-5,6,7,8-tetrahydropterin. 7,8-Dihydroneopterin 3'-triphosphate + H2O <=> 6-Carboxy-5,6,7,8-tetrahydropterin + Acetaldehyde + Triphosphate (R09959, EC 4.1.2.50). Catalysed by 6-pyruvoyltetrahydropterin/6-carboxytetrahydropterin synthase: queD (H9L17_06735), H9L17_11170.
Step 6: 6-Carboxy-5,6,7,8-tetrahydropterin => 7-Carboxy-7-carbaguanine. 6-Carboxy-5,6,7,8-tetrahydropterin <=> 7-Carboxy-7-carbaguanine + Ammonia (R10002, EC 4.3.99.3). Catalysed by 7-carboxy-7-deazaguanine synthase: queE (H9L17_05540).
Step 7: 7-Carboxy-7-carbaguanine => 7-Cyano-7-carbaguanine. 2 ATP + Ammonia + 7-Carboxy-7-carbaguanine <=> 2 AMP + 2 Diphosphate + 7-Cyano-7-carbaguanine (R09978, EC 6.3.4.20). Catalysed by 7-cyano-7-deazaguanine synthase: queC (H9L17_05535).
Step 8: 7-Cyano-7-carbaguanine => 7-Aminomethyl-7-carbaguanine. 7-Aminomethyl-7-carbaguanine + 2 NADP+ <=> 7-Cyano-7-carbaguanine + 2 NADPH + 2 H+ (R07605, EC 1.7.1.13). Catalysed by 7-cyano-7-deazaguanine reductase: queF (H9L17_08185).

[Reaction sequence 3 (genes listed for only part of it)]
Step 1: GTP => (8S)-3',8-Cyclo-7,8-dihydroguanosine 5'-triphosphate. GTP + S-Adenosyl-L-methionine + Reduced acceptor <=> (8S)-3',8-Cyclo-7,8-dihydroguanosine 5'-triphosphate + 5'-Deoxyadenosine + L-Methionine + Acceptor (R09394, EC 4.1.99.22). Catalysed by GTP 3',8-cyclase: moaA (H9L17_13960).
Step 2: (8S)-3',8-Cyclo-7,8-dihydroguanosine 5'-triphosphate => Precursor Z. (8S)-3',8-Cyclo-7,8-dihydroguanosine 5'-triphosphate + H2O <=> Precursor Z + Diphosphate (R11372, EC 4.6.1.17). Catalysed by cyclic pyranopterin monophosphate synthase: H9L17_13965.
Step 3: Precursor Z => Molybdopterin. Precursor Z + 2 Thiocarboxy-[sulfur-carrier protein] <=> Molybdopterin + 2 Sulfur-carrier protein (R09395, EC 2.8.1.12). Catalysed by molybdopterin synthase catalytic subunit: H9L17_13980.
Step 4: Molybdopterin => Adenylated molybdopterin. Reaction R09726. No gene is listed for this step.
Step 5: Adenylated molybdopterin => Molybdoenzyme molybdenum cofactor. Adenylated molybdopterin + Molybdate <=> Molybdoenzyme molybdenum cofactor + AMP + H2O (R09735, EC 2.10.1.1). Catalysed by molybdopterin molybdotransferase: H9L17_13970.

[Further reactions]
GTP => 2,5-Diamino-6-(5-phospho-D-ribosylamino)pyrimidin-4(3H)-one. GTP + 4 H2O <=> Formate + 2,5-Diamino-6-(5-phospho-D-ribosylamino)pyrimidin-4(3H)-one + 2 Orthophosphate (R00425, EC 3.5.4.25). Catalysed by 3,4-dihydroxy 2-butanone 4-phosphate synthase / GTP cyclohydrolase II: ribB (H9L17_10590).
7,8-Dihydroneopterin 3'-triphosphate => 6-Pyruvoyltetrahydropterin. 7,8-Dihydroneopterin 3'-triphosphate <=> 6-Pyruvoyltetrahydropterin + Triphosphate (R04286, EC 4.2.3.12). Catalysed by 6-pyruvoyltetrahydropterin/6-carboxytetrahydropterin synthase: queD, H9L17_11170.
7,8-Dihydroneopterin => 7,8-Dihydroxanthopterin. 7,8-Dihydroneopterin + Oxygen <=> 7,8-Dihydroxanthopterin + Formate + Glycolaldehyde (R11037, EC 1.13.11.81). Catalysed by 7,8-dihydroneopterin aldolase/epimerase/oxygenase: folB.
7,8-Dihydroneopterin <=> 7,8-Dihydromonapterin (R11073, EC 5.1.99.8). Catalysed by 7,8-dihydroneopterin aldolase/epimerase/oxygenase: folB.
Dihydrofolate <=> Folate. Dihydrofolate + NAD+ <=> Folate + NADH + H+ (R02235, EC 1.5.1.3). Catalysed by dihydrofolate reductase: H9L17_11705.
Folate => Tetrahydrofolate. Tetrahydrofolate + 2 NAD+ <=> Folate + 2 NADH + 2 H+ (R00937, EC 1.5.1.3). Catalysed by dihydrofolate reductase: H9L17_11705.
Tetrahydrofolate <=> THF-L-glutamate. ATP + Tetrahydrofolate + L-Glutamate <=> ADP + Orthophosphate + THF-L-glutamate (R00942, EC 6.3.2.17). Catalysed by dihydrofolate synthase / folylpolyglutamate synthase: folC.
Folate => Tetrahydrofolate. Tetrahydrofolate + 2 NADP+ <=> Folate + 2 NADPH + 2 H+ (R00940, EC 1.5.1.3). Catalysed by dihydrofolate reductase: H9L17_11705.
Dihydrofolate <=> Folate. Dihydrofolate + NADP+ <=> Folate + NADPH + H+ (R02236, EC 1.5.1.3). Catalysed by dihydrofolate reductase: H9L17_11705.
Tetrahydrobiopterin => 4a-Hydroxytetrahydrobiopterin. L-Phenylalanine + Tetrahydrobiopterin + Oxygen <=> L-Tyrosine + 4a-Hydroxytetrahydrobiopterin (R07211, EC 1.14.16.1). Catalysed by phenylalanine-4-hydroxylase: H9L17_08500.
4a-Hydroxytetrahydrobiopterin => Dihydrobiopterin. 4a-Hydroxytetrahydrobiopterin <=> Dihydrobiopterin + H2O (R04734, EC 4.2.1.96). Catalysed by 4a-hydroxytetrahydrobiopterin dehydratase: H9L17_15175.
7,8-Dihydrobiopterin => Tetrahydrobiopterin. Tetrahydrobiopterin + NADP+ <=> 7,8-Dihydrobiopterin + NADPH + H+ (R11765, EC 1.5.1.3). Catalysed by dihydrofolate reductase: H9L17_11705.
Molybdoenzyme molybdenum cofactor => Guanylyl molybdenum cofactor. Molybdoenzyme molybdenum cofactor + GTP <=> Guanylyl molybdenum cofactor + Diphosphate (R11581, EC 2.7.7.77). Catalysed by molybdenum cofactor guanylyltransferase: H9L17_13985.
4-Amino-4-deoxychorismate => 4-Aminobenzoate. 4-Amino-4-deoxychorismate <=> 4-Aminobenzoate + Pyruvate (R05553, EC 4.1.3.38). Catalysed by 4-amino-4-deoxychorismate lyase: pabC (H9L17_04370).
Chorismate => 4-Amino-4-deoxychorismate. Chorismate + 2 L-Glutamine + H2O <=> 4-Amino-4-deoxychorismate + 2 L-Glutamate + Ammonia (R12939, EC 2.6.1.123). Catalysed by 4-amino-4-deoxychorismate synthase (2-amino-4-deoxychorismate-forming) component I: H9L17_04375.
THF-polyglutamate <=> THF-polyglutamate. ATP + THF-polyglutamate(n) + L-Glutamate <=> ADP + Orthophosphate + THF-polyglutamate(n+1) (R04241, EC 6.3.2.17). Catalysed by dihydrofolate synthase / folylpolyglutamate synthase: folC.

[Compounds on the reference map, across all species]
GTP; Tetrahydrofolate; 5-Phospho-alpha-D-ribose 1-diphosphate; 4-Hydroxybenzoate; Chorismate; Glycolaldehyde; Dihydrobiopterin; Tetrahydrobiopterin; Dihydrofolate; Folate; 4-Aminobenzoate; Sepiapterin; Dihydropteroate; 5,6,7,8-Tetrahydromethanopterin; 6-(Hydroxymethyl)-7,8-dihydropterin; 2,5-Diamino-6-(5-phospho-D-ribosylamino)pyrimidin-4(3H)-one; Pyrimidodiazepine; 7,8-Dihydrobiopterin; THF-polyglutamate; 6-Pyruvoyltetrahydropterin; 6-Lactoyl-5,6,7,8-tetrahydropterin; 6-Hydroxymethyl-7,8-dihydropterin diphosphate; 7,8-Dihydroneopterin; 7,8-Dihydroneopterin 3'-triphosphate; Formamidopyrimidine nucleoside triphosphate; 2,5-Diaminopyrimidine nucleoside triphosphate; Molybdopterin; Dihydroneopterin phosphate; Neopterin; 7,8-Dihydromethanopterin; 2,5-Diamino-6-(5'-triphosphoryl-3',4'-trihydroxy-2'-oxopentyl)-amino-4-oxopyrimidine; Biopterin; THF-L-glutamate; 4-Amino-4-deoxychorismate; 4a-Hydroxytetrahydrobiopterin; 7-Cyano-7-carbaguanine; 7-Aminomethyl-7-carbaguanine; Molybdoenzyme molybdenum cofactor; Precursor Z; Tetrahydrosarcinapterin; Adenylated molybdopterin; Guanylyl molybdenum cofactor; 6-Carboxy-5,6,7,8-tetrahydropterin; 7-Carboxy-7-carbaguanine; L-threo-Tetrahydrobiopterin; 4-(beta-D-Ribofuranosyl)aniline 5'-phosphate; N-[(7,8-Dihydropterin-6-yl)methyl]-4-(beta-D-ribofuranosyl)aniline 5'-phosphate; 7,8-Dihydroneopterin 2'-phosphate; 7,8-Dihydroneopterin 2',3'-cyclic phosphate; 5,6,7,8-Tetrahydromonapterin; 7,8-Dihydromonapterin; 7,8-Dihydroxanthopterin; 7,8-Dihydromonapterin 3'-triphosphate; 4-(beta-D-Ribofuranosyl)phenol 5'-phosphate; (8S)-3',8-Cyclo-7,8-dihydroguanosine 5'-triphosphate; Cytidylyl molybdenum cofactor; Thio-molybdenum cofactor; 6-(1'-Hydroxy-2'-oxopropyl)-tetrahydropterin

The pathway described above: Folate biosynthesis - Thermomonas brevis
KEGG pathway tbv00790
Class: Metabolism > Metabolism of cofactors and vitamins

[Modules complete in this genome]
Tetrahydrofolate biosynthesis, GTP => THF (M00126)
PreQ1 biosynthesis, GTP => 7-Aminomethyl-7-deazaguanine (M00988)

[Related pathways]
Purine metabolism; Benzoate degradation; Phenylalanine, tyrosine and tryptophan biosynthesis; One carbon pool by folate; Methane metabolism
